Organism: Sesamum indicum. Proteins placed by automatic annotation (unreviewed entries).

Sub-pathway: UDP-alpha-D-xylose from UDP-alpha-D-glucuronate
Step 1 of 1: UDP-glucuronate decarboxylase (EC 4.1.1.35). Genes: LOC105156486 (A0A6I9SP39), LOC105173667 (A0A6I9U183), LOC105173665 (A0A6I9U8L3), LOC105179814 (A0A6I9V201)
  UDP-alpha-D-glucuronate + H(+) = UDP-alpha-D-xylose + CO2 [RHEA:23916]

Not placed at a step:
Other members. Genes: LOC105163124 (A0A6I9T6N3), LOC105161434 (A0A6I9T9Y7), LOC105165224 (A0A6I9THM8), LOC105171535 (A0A6I9TVE1), LOC105174398 (A0A6I9UK75)

Pathway: UDP-alpha-D-xylose biosynthesis (nucleotide-sugar biosynthesis) in Sesamum indicum.
